Folate Metabolism in Candidatus Vesicomyosocius okutanii HA
Subsystem of EMBL GEMs Candidatus Vesicomyosocius okutanii HA, a genome-scale metabolic model of Candidatus Vesicomyosocius okutanii HA. It holds 10 reactions and 7 genes.
The model file names no subsystems; reactions are grouped by the subsystem or pathway that their identifiers have in BiGG, VMH, KEGG or MetaCyc, so a group may be only a fragment of its pathway.

1. Dihydrofolate reductase (DHFOR2)
   7,8-Dihydrofolate + Nicotinamide adenine dinucleotide phosphate ⇌ Nicotinamide adenine dinucleotide phosphate - reduced + Folate  (cytosol)
   Genes: WP_011930288.1

2. Formate-tetrahydrofolate ligase (FTHFLi), EC 6.3.4.3
   ATP + Formate + 5,6,7,8-Tetrahydrofolate → 10-Formyltetrahydrofolate + ADP + Phosphate  (cytosol)
   Genes: WP_011930141.1

3. Methenyltetrahydrofolate cyclohydrolase (MTHFC), EC 3.5.4.9
   H2O + 5,10-Methenyltetrahydrofolate ⇌ 10-Formyltetrahydrofolate + H+  (cytosol)
   Genes: WP_011930141.1

4. Glycolaldehyde dehydrogenase (GCALDD), EC 1.2.1.21
   Glycolaldehyde + H2O + Nicotinamide adenine dinucleotide → Glycolate + 2 H+ + Nicotinamide adenine dinucleotide - reduced  (cytosol)

5. 2-amino-4-hydroxy-6-hydroxymethyldihydropteridine diphosphokinase (HPPK)
   ATP + 2 Amino 4 hydroxy 6 hydroxymethyl 7 8 dihydropteridine → AMP + H+ + 2 Amino 4 hydroxy 6 hydroxymethyl 7 8 dihydropteridine diphosphate  (cytosol)
   Genes: WP_011930230.1

6. Dihydropteroate synthase (FOLD3), EC 2.5.1.15
   4-Aminobenzoate + 2 Amino 4 hydroxy 6 hydroxymethyl 7 8 dihydropteridine diphosphate → Dihydropteroate + Diphosphate  (cytosol)
   Genes: WP_041191859.1

7. Methylenetetrahydrofolate dehydrogenase (NADP) (MTHFD), EC 1.5.1.5
   5,10-Methylenetetrahydrofolate + Nicotinamide adenine dinucleotide phosphate ⇌ 5,10-Methenyltetrahydrofolate + Nicotinamide adenine dinucleotide phosphate - reduced  (cytosol)
   Genes: WP_011930141.1

8. Tetrahydrofolate aminomethyltransferase (THFAT), EC 2.1.2.10
   H2O + 5,10-Methenyltetrahydrofolate → 5-Formyltetrahydrofolate + H+  (cytosol)
   Genes: WP_011929970.1

9. Aminomethyltransferase (FOMETRi), EC 2.1.2.10
   5-Formyltetrahydrofolate + H+ → H2O + 5,10-Methenyltetrahydrofolate  (cytosol)
   Genes: WP_011930245.1

10. 5 10 methylenetetrahydrofolatereductase  NADPH (MTHFR3), EC 1.5.1.20
   2 H+ + 5,10-Methylenetetrahydrofolate + Nicotinamide adenine dinucleotide phosphate - reduced → 5-Methyltetrahydrofolate + Nicotinamide adenine dinucleotide phosphate  (cytosol)
   Genes: WP_011930151.1